Fatty acid activation in Chamaesiphon minutus PCC 6605
Subsystem of EMBL GEMs Chamaesiphon minutus PCC 6605, a genome-scale metabolic model of Chamaesiphon minutus PCC 6605. It holds 3 reactions and 2 genes.
The model file names no subsystems; reactions are grouped by the subsystem or pathway that their identifiers have in BiGG, VMH, KEGG or MetaCyc, so a group may be only a fragment of its pathway.

1. Fatty acid  CoA ligase  hexadecanoate (FACOAL160), EC 6.2.1.3
   ATP + CoA + Hexadecanoate (n-C16:0) => AMP + Palmitoyl-CoA (n-C16:0CoA) + Diphosphate  (cytosol)
   Genes: WP_015158663.1 or WP_015160237.1

2. Fatty acid  CoA ligase  hexadecenoate (FACOAL161)
   ATP + CoA + Hexadecenoate (n-C16:1) => AMP + Hexadecenoyl-CoA (n-C16:1CoA) + Diphosphate  (cytosol)
   Genes: WP_015158663.1

3. Fatty acid  CoA ligase  octadecenoate (FACOAL181)
   ATP + CoA + Octadecenoate (n-C18:1) => AMP + Octadecenoyl-CoA (n-C18:1CoA) + Diphosphate  (cytosol)
   Genes: WP_015158663.1

Genes: WP_015158663.1, WP_015160237.1